Pathway: Folate transport and metabolism - Echinococcus granulosus (hydatid tapeworm)
KEGG pathway egl04981
Organism: Echinococcus granulosus (hydatid tapeworm) (Eukaryotes > Animals > other Protostomes > Flatworms)
Genes are placed on KEGG's reference pathway by orthology. The organism may not use every step.
Only part of this genome's gene assignments is listed here.
Class: Organismal Systems > Digestive system

[Genes]
* EGR_09587: Dihydrofolate reductase [K00287; EC 1.5.1.3]
* EGR_06761: Serine hydroxymethyltransferase [K00600; EC 2.1.2.1]
* EGR_08122: Folylpolyglutamate synthase [K01930; EC 6.3.2.17]
* EGR_07334: ATP-binding cassette, subfamily C (CFTR/MRP), member 2 [K05666]
* EGR_02590: ATP-binding cassette sub-family G member 2 [K05681]
* EGR_04961: ATP-binding cassette sub-family G member 2 [K05681]
* EGR_03832: folate receptor [K13649]
